Carbohydrate-active enzymes of one genome, by CAZy family (locus or protein name [GenBank protein]).
Glycoside Hydrolases (GH) in 37 proteins; GlycosylTransferases (GT) in 27 proteins; Carbohydrate Esterases (CE) in 3 proteins; Auxiliary Activitys (AA) in 1 proteins; Carbohydrate-Binding Modules (CBM) in 19 proteins

GH1
  PN39_07395 [AQL65220.1]
GH2
  PN39_00420 (LacZ) [AQL62771.1]
GH3
  PN39_11140 [AQL64781.1]
  PN39_15220 [AQL65620.1]
GH9
  PN39_11650 [AQL64873.1]
GH13
  PN39_16350 [AQL65832.1]
  PN39_09405 [AQL64452.1]
  PN39_16200 [AQL65805.1]
  PN39_10280 [AQL64616.1]
  PN39_14460 [AQL65473.1]
GH18
  PN39_13710 [AQL65334.1]
GH18+CBM5
  PN39_16050 [AQL65775.1]
GH19+CBM5
  PN39_10815 [AQL64716.1]
GH20
  PN39_11660 [AQL64875.1]
  PN39_04435 [AQL63522.1]
GH23
  PN39_10480 [AQL64653.1]
  PN39_11105 [AQL64774.1]
  PN39_12615 [AQL65050.1]
GH23+CBM50+CBM50+CBM50
  PN39_04360 [AQL63508.1]
GH32
  PN39_07055 [AQL64007.1]
GH36
  PN39_08640 [AQL64303.1]
GH73
  PN39_04550 [AQL63544.1]
GH77
  PN39_15380 [AQL65649.1]
GH94
  PN39_11665 [AQL64876.1]
GH102
  PN39_04005 [AQL63440.1]
GH103
  PN39_09460 [AQL64461.1]
GH133
  PN39_16185 [AQL65802.1]
GHnc
  PN39_15880 [AQL65744.1]
  PN39_07840 [AQL64152.1]
GT1
  PN39_03235 [AQL63295.1]
GT2
  PN39_01900 [AQL63044.1]
  PN39_01720 [AQL63011.1]
  PN39_01860 [AQL63036.1]
  PN39_10225 [AQL64605.1]
  PN39_01885 [AQL63041.1]
  PN39_05755 [AQL65208.1]
  PN39_01705 [AQL63008.1]
  PN39_01895 [AQL63043.1]
GT4
  PN39_01990 [AQL63062.1]
  PN39_01975 [AQL63059.1]
  PN39_10210 [AQL64602.1]
GT4+CE4
  PN39_01765 [AQL63019.1]
GT5
  PN39_08795 [AQL64332.1]
GT9
  PN39_01700 [AQL63007.1]
  PN39_01755 [AQL65181.1]
  PN39_01710 [AQL63009.1]
GT19
  PN39_04315 [AQL63500.1]
GT28
  PN39_03635 [AQL63371.1]
GT30
  PN39_01740 [AQL63015.1]
GT32
  PN39_01745 [AQL63016.1]
GT35
  PN39_15385 [AQL65650.1]
GT51
  PN39_11730 [AQL64889.1]
  PN39_02480 [AQL63153.1]
GT119
  PN39_03630 [AQL63370.1]
  PN39_10135 [AQL64588.1]
GT121
  PN39_01760 [AQL63018.1]
CE9
  PN39_09935 [AQL64550.1]
CE11
  PN39_03660 [AQL63376.1]
AA10+CBM5
  PN39_15110 [AQL65599.1]
CBM4+GH9
  PN39_09765 [AQL64519.1]
CBM5
  PN39_00085 [AQL62709.1]
CBM5+CBM73+GH18
  PN39_09445 [AQL64458.1]
CBM5+GH18
  PN39_13940 [AQL65374.1]
CBM34+GH13
  PN39_16925 [AQL65943.1]
CBM41+CBM48+GH13+GH13
  PN39_06760 [AQL63953.1]
CBM48+GH13
  PN39_15375 [AQL65648.1]
  PN39_16170 [AQL65799.1]
CBM50
  PN39_12040 [AQL65251.1]
  PN39_00705 [AQL62824.1]
CBM50+CBM50+CBM50
  PN39_13150 [AQL65144.1]
CBM69
  PN39_16895 [AQL65937.1]
CBM73+GH18
  PN39_01610 [AQL62990.1]

Name of this entry: Vibrio anguillarum 261/91.